Thiamine metabolism - Vanderwaltozyma polyspora
KEGG pathway vpo00730
Organism: Vanderwaltozyma polyspora (Eukaryotes > Fungi > Ascomycetes > Saccharomycetes)
The steps and any description are KEGG's general ones. This genome's genes are matched to them by orthology.
Class: Metabolism > Metabolism of cofactors and vitamins

Thiamine biosynthesis, plants, AIR (+ NAD+) => TMP/thiamine/TPP (module M00897, partly present)
1. Glycine + NAD+ => ADP-5-ethyl-4-methylthiazole-2-carboxylate. NAD+ + Glycine + [Protein]-L-cysteine <=> ADP-5-ethyl-4-methylthiazole-2-carboxylate + Nicotinamide + [Protein]-dehydroalanine + 3 H2O (R10685, EC 2.4.2.60). Catalysed by cysteine-dependent adenosine diphosphate thiazole synthase: Kpol_1050p31.
2. ADP-5-ethyl-4-methylthiazole-2-carboxylate => 2-(2-Carboxy-4-methylthiazol-5-yl)ethyl phosphate. Reaction R10711. No gene is listed for this step.
3. New starting compound: Aminoimidazole ribotide => 4-Amino-2-methyl-5-(phosphooxymethyl)pyrimidine. Reaction R03472. No gene is listed for this step.
4. 4-Amino-2-methyl-5-(phosphooxymethyl)pyrimidine => 4-Amino-5-hydroxymethyl-2-methylpyrimidine diphosphate. ATP + 4-Amino-2-methyl-5-(phosphooxymethyl)pyrimidine <=> ADP + 4-Amino-5-hydroxymethyl-2-methylpyrimidine diphosphate (R04509, EC 2.7.4.7). Catalysed by hydroxymethylpyrimidine/phosphomethylpyrimidine kinase / thiaminase: Kpol_1045p51.
5. 4-Amino-5-hydroxymethyl-2-methylpyrimidine diphosphate + 2-(2-Carboxy-4-methylthiazol-5-yl)ethyl phosphate => Thiamin monophosphate. 4-Amino-5-hydroxymethyl-2-methylpyrimidine diphosphate + 2-(2-Carboxy-4-methylthiazol-5-yl)ethyl phosphate <=> Thiamin monophosphate + Diphosphate + CO2 (R10712, EC 2.5.1.3). Catalysed by thiamine-phosphate diphosphorylase / hydroxyethylthiazole kinase: Kpol_1002p43.
6. Thiamin monophosphate => Thiamine. Thiamin monophosphate + H2O <=> Thiamine + Orthophosphate (R02135, EC 3.1.3.1, 3.1.3.100, 3.1.3.2). Catalysed by alkaline phosphatase: Kpol_1031p79; low molecular weight phosphotyrosine protein phosphatase: Kpol_1039p58; thiamine phosphate phosphatase / amino-HMP aminohydrolase: Kpol_1014p12.
7. Thiamine => Thiamin diphosphate. ATP + Thiamine <=> AMP + Thiamin diphosphate (R00619, EC 2.7.6.2). Catalysed by thiamine pyrophosphokinase: Kpol_543p11.

Further reactions
- 5-(2-Hydroxyethyl)-4-methylthiazole => 4-Methyl-5-(2-phosphooxyethyl)thiazole. ATP + 5-(2-Hydroxyethyl)-4-methylthiazole <=> ADP + 4-Methyl-5-(2-phosphooxyethyl)thiazole (R04448, EC 2.7.1.50). Catalysed by thiamine-phosphate diphosphorylase / hydroxyethylthiazole kinase: Kpol_1002p43.
- 4-Amino-5-hydroxymethyl-2-methylpyrimidine => 4-Amino-2-methyl-5-(phosphooxymethyl)pyrimidine. ATP + 4-Amino-5-hydroxymethyl-2-methylpyrimidine <=> ADP + 4-Amino-2-methyl-5-(phosphooxymethyl)pyrimidine (R03471, EC 2.7.1.49). Catalysed by hydroxymethylpyrimidine/phosphomethylpyrimidine kinase / thiaminase: Kpol_1045p51.
- 4-Amino-5-hydroxymethyl-2-methylpyrimidine diphosphate + 4-Methyl-5-(2-phosphooxyethyl)thiazole => Thiamin monophosphate. 4-Amino-5-hydroxymethyl-2-methylpyrimidine diphosphate + 4-Methyl-5-(2-phosphooxyethyl)thiazole <=> Diphosphate + Thiamin monophosphate (R03223, EC 2.5.1.3). Catalysed by thiamine-phosphate diphosphorylase / hydroxyethylthiazole kinase: Kpol_1002p43.
- Thiamin diphosphate => Thiamin triphosphate. Thiamin diphosphate + ADP <=> Thiamin triphosphate + AMP (R11319, EC 2.7.4.3). Catalysed by adenylate kinase: Kpol_1031p54.
- Thiamine => 4-Amino-5-hydroxymethyl-2-methylpyrimidine + 5-(2-Hydroxyethyl)-4-methylthiazole. Thiamine + H2O <=> 4-Amino-5-hydroxymethyl-2-methylpyrimidine + 5-(2-Hydroxyethyl)-4-methylthiazole + H+ (R02133, EC 3.5.99.2). Catalysed by hydroxymethylpyrimidine/phosphomethylpyrimidine kinase / thiaminase: Kpol_1045p51.
- 4-Amino-5-aminomethyl-2-methylpyrimidine => 4-Amino-5-hydroxymethyl-2-methylpyrimidine. 4-Amino-5-aminomethyl-2-methylpyrimidine + H2O <=> 4-Amino-5-hydroxymethyl-2-methylpyrimidine + Ammonia (R09993, EC 3.5.99.2, 3.5.99.-). Catalysed by hydroxymethylpyrimidine/phosphomethylpyrimidine kinase / thiaminase: Kpol_1045p51; thiamine phosphate phosphatase / amino-HMP aminohydrolase: Kpol_1014p12.
- [Enzyme]-cysteine + L-Cysteine => [Enzyme]-S-sulfanylcysteine. [Enzyme]-cysteine + L-Cysteine <=> [Enzyme]-S-sulfanylcysteine + L-Alanine (R07460, EC 2.8.1.7). Catalysed by cysteine desulfurase: Kpol_1048p64.

Compounds on the reference map, across all species
NAD+; Pyridoxal phosphate; Pyruvate; Glycine; Thiamin diphosphate; L-Tyrosine; L-Cysteine; D-Glyceraldehyde 3-phosphate; Thiamine; Thiamin monophosphate; 4-Amino-5-hydroxymethyl-2-methylpyrimidine; Thiamine acetic acid; Thiamin triphosphate; Aminoimidazole ribotide; 5-(2-Hydroxyethyl)-4-methylthiazole; 4-Methyl-5-(2-phosphooxyethyl)thiazole; 4-Amino-2-methyl-5-(phosphooxymethyl)pyrimidine; 4-Amino-5-hydroxymethyl-2-methylpyrimidine diphosphate; Thiamine aldehyde; 1-Deoxy-D-xylulose 5-phosphate; Iminoglycine; Sulfur-carrier protein; [Enzyme]-cysteine; [Enzyme]-S-sulfanylcysteine; Adenylyl-[sulfur-carrier protein]; Thiocarboxy-[sulfur-carrier protein]; N-Formyl-4-amino-5-aminomethyl-2-methylpyrimidine; 2-[(2R,5Z)-2-Carboxy-4-methylthiazol-5(2H)-ylidene]ethyl phosphate; 2-(2-Carboxy-4-methylthiazol-5-yl)ethyl phosphate; 4-Amino-5-aminomethyl-2-methylpyrimidine; ADP-5-ethyl-4-methylthiazole-2-carboxylate

Related pathways
- Glycolysis / Gluconeogenesis; Purine metabolism; Glycine, serine and threonine metabolism; Cysteine and methionine metabolism; Phenylalanine, tyrosine and tryptophan biosynthesis; Vitamin B6 metabolism
